Organism: Ciona savignyi. Proteins placed by automatic annotation (unreviewed entries).

Member: adrenodoxin-NADP(+) reductase (EC 1.18.1.6). Genes: ENSCSAVG00000000945.1 (H2Y8I4)
  2 reduced [adrenodoxin] + NADP(+) + H(+) = 2 oxidized [adrenodoxin] + NADPH [RHEA:42312]
Member: galactosylceramidase (EC 3.2.1.46); glucosylceramidase (EC 3.2.1.45). Genes: ENSCSAVG00000003873.1 (H2YMC3)
  beta-D-glucosyl-N-(9Z-octadecenoyl)-sphing-4E-enine + cholesterol = N-(9Z-octadecenoyl)-sphing-4-enine + cholesteryl 3-beta-D-glucoside [RHEA:58324]
  a beta-D-galactosyl-(1<->1')-N-acylsphing-4-enine + cholesterol = cholesteryl 3-beta-D-galactoside + an N-acylsphing-4-enine [RHEA:70235]
  1-(beta-D-galactosyl)-N-dodecanoylsphing-4-enine + cholesterol = cholesteryl 3-beta-D-galactoside + N-dodecanoylsphing-4-enine [RHEA:70255]
  cholesteryl 3-beta-D-glucoside + H2O = cholesterol + D-glucose [RHEA:11956]
  a beta-D-galactosyl-(1<->1')-N-acylsphing-4-enine + H2O = D-galactose + an N-acylsphing-4-enine [RHEA:14297]
  a beta-D-glucosyl-(1<->1')-N-acylsphing-4-enine + cholesterol = cholesteryl 3-beta-D-glucoside + an N-acylsphing-4-enine [RHEA:58264]
  a beta-D-glucosyl-(1<->1')-N-acylsphing-4-enine + H2O = an N-acylsphing-4-enine + D-glucose [RHEA:13269]
  beta-D-xylosyl-(1<->1')-N-(9Z-octadecenoyl)-sphing-4-enine + cholesterol = cholesteryl 3-beta-D-xyloside + N-(9Z-octadecenoyl)-sphing-4-enine [RHEA:70251]
  a beta-D-xylosyl-(1<->1')-N-acylsphing-4-enine + cholesterol = cholesteryl 3-beta-D-xyloside + an N-acylsphing-4-enine [RHEA:70239]
  beta-D-glucosyl-N-octanoylsphing-4E-enine + cholesterol = N-octanoylsphing-4-enine + cholesteryl 3-beta-D-glucoside [RHEA:70303]
  beta-D-glucosyl-(1<->1')-N-(15Z-tetracosenoyl)-sphing-4-enine + cholesterol = N-(15Z-tetracosenoyl)-sphing-4-enine + cholesteryl 3-beta-D-glucoside [RHEA:70315]
  beta-D-glucosyl-N-dodecanoylsphing-4-enine + cholesterol = N-dodecanoylsphing-4-enine + cholesteryl 3-beta-D-glucoside [RHEA:70307]
  beta-D-glucosyl-(1<->1)-N-octadecanoylsphing-4-enine + cholesterol = cholesteryl 3-beta-D-glucoside + N-octadecanoylsphing-4-enine [RHEA:70311]
Member: galactosylceramidase (EC 3.2.1.46); glucosylceramidase (EC 3.2.1.45). Genes: ENSCSAVG00000003873.1 (H2YMC4)
  beta-D-glucosyl-N-(9Z-octadecenoyl)-sphing-4E-enine + cholesterol = N-(9Z-octadecenoyl)-sphing-4-enine + cholesteryl 3-beta-D-glucoside [RHEA:58324]
  1-(beta-D-galactosyl)-N-dodecanoylsphing-4-enine + cholesterol = cholesteryl 3-beta-D-galactoside + N-dodecanoylsphing-4-enine [RHEA:70255]
  a beta-D-galactosyl-(1<->1')-N-acylsphing-4-enine + H2O = D-galactose + an N-acylsphing-4-enine [RHEA:14297]
  a beta-D-glucosyl-(1<->1')-N-acylsphing-4-enine + cholesterol = cholesteryl 3-beta-D-glucoside + an N-acylsphing-4-enine [RHEA:58264]
  a beta-D-galactosyl-(1<->1')-N-acylsphing-4-enine + cholesterol = cholesteryl 3-beta-D-galactoside + an N-acylsphing-4-enine [RHEA:70235]
  a beta-D-glucosyl-(1<->1')-N-acylsphing-4-enine + H2O = an N-acylsphing-4-enine + D-glucose [RHEA:13269]
  cholesteryl 3-beta-D-glucoside + H2O = cholesterol + D-glucose [RHEA:11956]
  beta-D-glucosyl-(1<->1)-N-octadecanoylsphing-4-enine + cholesterol = cholesteryl 3-beta-D-glucoside + N-octadecanoylsphing-4-enine [RHEA:70311]
  beta-D-xylosyl-(1<->1')-N-(9Z-octadecenoyl)-sphing-4-enine + cholesterol = cholesteryl 3-beta-D-xyloside + N-(9Z-octadecenoyl)-sphing-4-enine [RHEA:70251]
  a beta-D-xylosyl-(1<->1')-N-acylsphing-4-enine + cholesterol = cholesteryl 3-beta-D-xyloside + an N-acylsphing-4-enine [RHEA:70239]
  beta-D-glucosyl-N-dodecanoylsphing-4-enine + cholesterol = N-dodecanoylsphing-4-enine + cholesteryl 3-beta-D-glucoside [RHEA:70307]
  beta-D-glucosyl-N-octanoylsphing-4E-enine + cholesterol = N-octanoylsphing-4-enine + cholesteryl 3-beta-D-glucoside [RHEA:70303]
  beta-D-glucosyl-(1<->1')-N-(15Z-tetracosenoyl)-sphing-4-enine + cholesterol = N-(15Z-tetracosenoyl)-sphing-4-enine + cholesteryl 3-beta-D-glucoside [RHEA:70315]
Member: glucosylceramidase (EC 3.2.1.45); galactosylceramidase (EC 3.2.1.46). Genes: ENSCSAVG00000004148.1 (H2YNM8)
  1-(beta-D-galactosyl)-N-dodecanoylsphing-4-enine + cholesterol = cholesteryl 3-beta-D-galactoside + N-dodecanoylsphing-4-enine [RHEA:70255]
  a beta-D-galactosyl-(1<->1')-N-acylsphing-4-enine + cholesterol = cholesteryl 3-beta-D-galactoside + an N-acylsphing-4-enine [RHEA:70235]
  a beta-D-glucosyl-(1<->1')-N-acylsphing-4-enine + H2O = an N-acylsphing-4-enine + D-glucose [RHEA:13269]
  beta-D-glucosyl-N-(9Z-octadecenoyl)-sphing-4E-enine + cholesterol = N-(9Z-octadecenoyl)-sphing-4-enine + cholesteryl 3-beta-D-glucoside [RHEA:58324]
  a beta-D-glucosyl-(1<->1')-N-acylsphing-4-enine + cholesterol = cholesteryl 3-beta-D-glucoside + an N-acylsphing-4-enine [RHEA:58264]
  a beta-D-galactosyl-(1<->1')-N-acylsphing-4-enine + H2O = D-galactose + an N-acylsphing-4-enine [RHEA:14297]
  cholesteryl 3-beta-D-glucoside + H2O = cholesterol + D-glucose [RHEA:11956]
  beta-D-xylosyl-(1<->1')-N-(9Z-octadecenoyl)-sphing-4-enine + cholesterol = cholesteryl 3-beta-D-xyloside + N-(9Z-octadecenoyl)-sphing-4-enine [RHEA:70251]
  beta-D-glucosyl-N-octanoylsphing-4E-enine + cholesterol = N-octanoylsphing-4-enine + cholesteryl 3-beta-D-glucoside [RHEA:70303]
  beta-D-glucosyl-(1<->1')-N-(15Z-tetracosenoyl)-sphing-4-enine + cholesterol = N-(15Z-tetracosenoyl)-sphing-4-enine + cholesteryl 3-beta-D-glucoside [RHEA:70315]
  beta-D-glucosyl-(1<->1)-N-octadecanoylsphing-4-enine + cholesterol = cholesteryl 3-beta-D-glucoside + N-octadecanoylsphing-4-enine [RHEA:70311]
  a beta-D-xylosyl-(1<->1')-N-acylsphing-4-enine + cholesterol = cholesteryl 3-beta-D-xyloside + an N-acylsphing-4-enine [RHEA:70239]
  beta-D-glucosyl-N-dodecanoylsphing-4-enine + cholesterol = N-dodecanoylsphing-4-enine + cholesteryl 3-beta-D-glucoside [RHEA:70307]

Pathway: cholesterol metabolism (steroid metabolism) in Ciona savignyi.
